Organism: Slackia heliotrinireducens DSM 20476. Proteins placed by automatic annotation (unreviewed entries).

Member: phosphatidylglycerol--prolipoprotein diacylglyceryl transferase (EC 2.5.1.145). Genes: lgt (Shel_15150, C7N6K0)
  L-cysteinyl-[prolipoprotein] + a 1,2-diacyl-sn-glycero-3-phospho-(1'-sn-glycerol) = an S-1,2-diacyl-sn-glyceryl-L-cysteinyl-[prolipoprotein] + sn-glycerol 1-phosphate + H(+) [RHEA:56712]

Pathway: lipoprotein biosynthesis (diacylglyceryl transfer) (protein modification) in Slackia heliotrinireducens DSM 20476.
